Selenocysteinyl-tRNA(Sec) biosynthesis in Edolisoma coerulescens

Class: Aminoacyl-tRNA biosynthesis. Proteins placed by automatic annotation (unreviewed entries).

Sub-pathway: selenocysteinyl-tRNA(Sec) from L-seryl-tRNA(Sec) (archaeal/eukaryal route)
Step 2 of 2: O-phospho-L-seryl-tRNA(Sec):L-selenocysteinyl-tRNA synthase (EC 2.9.1.2). Genes: Sepsecs (EDOCOE_R05536, A0A7K9N8Q4)
  O-phospho-L-seryl-tRNA(Sec) + selenophosphate + H2O = L-selenocysteinyl-tRNA(Sec) + 2 phosphate [RHEA:25041]
